Cadherin signaling - Beta vulgaris (sugar beet)
KEGG pathway bvg04519
Organism: Beta vulgaris (sugar beet) (Eukaryotes > Plants > Eudicots > Goosefoot family)
Derived from the reference map by orthology, which does not show that the pathway is active here.
Only part of this genome's gene assignments is listed here.

## Interactions and regulation (reference wiring, genes placed by orthology)
The complex of 104897804 [C3ORF10] + 104903499 [NCKAP1] + 104890431 [CYFIP] activates 104905289 [ARPC5] group (104905289 [ARPC5], 104888447 [ARPC4], 104901912 [ARPC3], 104901920 [ARPC3], LOC104903586, 104897225 [ACTR3], 104895232 [ACTR2], 104887884 [ARPC2], 104897253 [ARPC2]).
104902319 [MAP2K1] activates LOC104903118 by phosphorylation.
The complex of 104897804 [C3ORF10] + 104903499 [NCKAP1] + 104890431 [CYFIP] activates 104905289 [ARPC5] group.

## Genes
LOC104896931 (104896931): shaggy-related protein kinase kappa [K03083; EC 2.7.11.26]
104902319: mitogen-activated protein kinase kinase 6 [K04368; EC 2.7.12.2]
LOC104903118 (104903118): mitogen-activated protein kinase homolog NTF6 [K04371; EC 2.7.11.24]
104894224: rac-like GTP-binding protein 3 [K04392]
104895157: rac-like GTP-binding protein RHO1 [K04392]
104900599: rac-like GTP-binding protein RAC13 [K04392]
104902245: rac-like GTP-binding protein ARAC7 [K04392]
104903926: rac-like GTP-binding protein 5 [K04392]
104905609: rac-like GTP-binding protein 5 [K04392]
LOC104905534 (104905534): histone acetyltransferase HAC1-like [K04498; EC 2.3.1.48]
LOC104908708 (104908708): histone acetyltransferase HAC1 [K04498; EC 2.3.1.48]
104905949: presenilin-like protein At1g08700 [K04505; EC 3.4.23.-]
104907893: presenilin-like protein At2g29900 [K04505; EC 3.4.23.-]
104890431: protein PIR [K05749]
104903499: NCK-associated protein 1 [K05750]
104897804: chromosome 3 open reading frame 10 [K05752]
104905289: actin-related protein 2/3 complex subunit 5A [K05754]
104888447: actin-related protein 2/3 complex subunit 4 [K05755]
104901912: actin-related protein 2/3 complex subunit 3 [K05756]
104901920: actin-related protein 2/3 complex subunit 3 [K05756]
LOC104903586 (104903586): actin-related protein 2/3 complex subunit 1B [K05757]
104887884: actin-related protein 2/3 complex subunit 2B [K05758]
104897253: actin-related protein 2/3 complex subunit 2A [K05758]
LOC104895403 (104895403): presenilin enhancer 2 [K06170]
LOC104906346 (104906346): nicastrin [K06171]
LOC104888517 (104888517): gamma-secretase subunit APH-1 [K06172]
104887954: serine/threonine-protein phosphatase PP1 isozyme 2 [K06269; EC 3.1.3.16]
104890329: serine/threonine-protein phosphatase PP1 isozyme 9 [K06269; EC 3.1.3.16]
104891101: serine/threonine-protein phosphatase PP1 [K06269; EC 3.1.3.16]
104892232: serine/threonine-protein phosphatase PP1 [K06269; EC 3.1.3.16]
104900043: serine/threonine-protein phosphatase PP1 isozyme 2 [K06269; EC 3.1.3.16]
104904877: serine/threonine-protein phosphatase PP1 isozyme 4 [K06269; EC 3.1.3.16]
LOC104891554 (104891554): 14-3-3 protein 1 [K06630]
LOC104891933 (104891933): 14-3-3-like protein [K06630]
LOC104895805 (104895805): 14-3-3-like protein GF14 iota [K06630]
LOC104896024 (104896024): 14-3-3 protein 2 isoform X1 [K06630]
LOC104896060 (104896060): 14-3-3-like protein GF14 kappa [K06630]
LOC104900484 (104900484): 14-3-3-like protein D isoform X1 [K06630]
LOC104903545 (104903545): 14-3-3-like protein D [K06630]
LOC104905814 (104905814): 14-3-3-like protein [K06630]
LOC104908435 (104908435): 14-3-3-like protein [K06630]
104883455: MOB kinase activator-like 1A [K06685]
104893081: MOB kinase activator-like 1A [K06685]
104895232: actin-related protein 2 [K17260]
104897225: actin-related protein 3 [K18584]
